Organism: Aquilegia oxysepala
Source: MapMan bin assignment (PLAZA 5.0)

Genes assigned to this bin (3):
- Aqoxy3G04095
- Aqoxy1G00408
- Aqoxy3G04096

MapMan bin: Phytohormone action > abscisic acid > perception and signalling > receptor activities > recruitment factor (CAR)
Identifier: 11.1.2.1.2
Parent bin: Phytohormone action > abscisic acid > perception and signalling > receptor activities
